Porphyrin metabolism - Cervus canadensis (wapiti)
KEGG pathway ccad00860
Organism: Cervus canadensis (wapiti) (Eukaryotes > Animals > Mammals > Artiodactyla)
Projected from a reference pathway through KEGG orthologs, so not all of it need apply to this organism.
Class: Metabolism > Metabolism of cofactors and vitamins

[Heme biosynthesis, animals and fungi, glycine => heme (module M00868, complete in this genome)]
1. Glycine => 5-Aminolevulinate. Succinyl-CoA + Glycine <=> 5-Aminolevulinate + CoA + CO2 (R00830, EC 2.3.1.37). Catalysed by 5-aminolevulinate synthase: ALAS1 (122424282), ALAS2 (122435874).
2. 5-Aminolevulinate => Porphobilinogen. 2 5-Aminolevulinate <=> Porphobilinogen + 2 H2O (R00036, EC 4.2.1.24). Catalysed by porphobilinogen synthase: ALAD (122431888).
3. Porphobilinogen => Hydroxymethylbilane. 4 Porphobilinogen + H2O <=> Hydroxymethylbilane + 4 Ammonia (R00084, EC 2.5.1.61). Catalysed by hydroxymethylbilane synthase: HMBS (122449693).
4. Hydroxymethylbilane => Uroporphyrinogen III. Hydroxymethylbilane <=> Uroporphyrinogen III + H2O (R03165, EC 4.2.1.75). Catalysed by uroporphyrinogen-III synthase: UROS (122445824).
5. Uroporphyrinogen III => Coproporphyrinogen III. Uroporphyrinogen III <=> Coproporphyrinogen III + 4 CO2 (R03197, EC 4.1.1.37). Catalysed by uroporphyrinogen decarboxylase: UROD (122437057).
6. Coproporphyrinogen III => Protoporphyrinogen IX. Coproporphyrinogen III + Oxygen <=> Protoporphyrinogen IX + 2 CO2 + 2 H2O (R03220, EC 1.3.3.3). Catalysed by coproporphyrinogen III oxidase: CPOX (122428846).
7. Protoporphyrinogen IX => Protoporphyrin. Protoporphyrinogen IX + 3 Oxygen <=> Protoporphyrin + 3 Hydrogen peroxide (R03222, EC 1.3.3.4). Catalysed by protoporphyrinogen/coproporphyrinogen III oxidase: PPOX (122430488).
8. Protoporphyrin => Heme. Protoporphyrin + Fe2+ <=> Heme + 2 H+ (R00310, EC 4.98.1.1). Catalysed by protoporphyrin/coproporphyrin ferrochelatase: FECH (122425605).

[Heme biosynthesis, bacteria, glutamyl-tRNA => coproporphyrin III => heme (module M00926, partly present)]
1. L-Glutamyl-tRNA(Glu) => (S)-4-Amino-5-oxopentanoate. Reaction R04109. No gene is listed for this step.
2. (S)-4-Amino-5-oxopentanoate => 5-Aminolevulinate. Reaction R02272. No gene is listed for this step.
3. 5-Aminolevulinate => Porphobilinogen. Reaction R00036 (ALAD), as in step 2 of module M00868.
4. Porphobilinogen => Hydroxymethylbilane. Reaction R00084 (HMBS), as in step 3 of module M00868.
5. Hydroxymethylbilane => Uroporphyrinogen III. Reaction R03165 (UROS), as in step 4 of module M00868.
6. Uroporphyrinogen III => Coproporphyrinogen III. Reaction R03197 (UROD), as in step 5 of module M00868.
7. Coproporphyrinogen III => Coproporphyrin III. Coproporphyrinogen III + 3 Oxygen <=> Coproporphyrin III + 3 Hydrogen peroxide (R04178, EC 1.3.3.15). Catalysed by protoporphyrinogen/coproporphyrinogen III oxidase: PPOX.
8. Coproporphyrin III => Fe-coproporphyrin III. Fe-coproporphyrin III + 2 H+ <=> Coproporphyrin III + Fe2+ (R11329, EC 4.99.1.9). Catalysed by protoporphyrin/coproporphyrin ferrochelatase: FECH.
9. Fe-coproporphyrin III => Heme. Reaction R11522. No gene is listed for this step.

[Further reactions]
- L-Glutamate => L-Glutamyl-tRNA(Glu). tRNA(Glu) + L-Glutamate + ATP <=> L-Glutamyl-tRNA(Glu) + Diphosphate + AMP (R05578, EC 6.1.1.17). Catalysed by bifunctional glutamyl/prolyl-tRNA synthetase: EPRS1 (122451856).
- Cob(II)yrinate a,c diamide => Adenosyl cobyrinate a,c diamide. 2 ATP + 2 Cob(II)yrinate a,c diamide + [Reduced NADPH---hemoprotein reductase] <=> 2 Triphosphate + 2 Adenosyl cobyrinate a,c diamide + [Oxidized NADPH---hemoprotein reductase] (R12184, EC 2.5.1.17). Catalysed by cob(I)alamin adenosyltransferase: MMAB (122422273).
- Cob(I)yrinate a,c diamide => Adenosyl cobyrinate a,c diamide. Cob(I)yrinate a,c diamide + ATP <=> Adenosyl cobyrinate a,c diamide + Triphosphate (R05220, EC 2.5.1.17). Catalysed by cob(I)alamin adenosyltransferase: MMAB.
- Uroporphyrinogen I => Coproporphyrinogen I. Uroporphyrinogen I <=> Coproporphyrinogen I + 4 CO2 (R04972, EC 4.1.1.37). Catalysed by uroporphyrinogen decarboxylase: UROD.
- Heme <=> Biliverdin + Fe2+. Heme + 3 [Reduced NADPH---hemoprotein reductase] + 3 Oxygen <=> Biliverdin + CO + Fe2+ + 3 [Oxidized NADPH---hemoprotein reductase] + 3 H2O (R00311, EC 1.14.14.18). Catalysed by heme oxygenase 1: HMOX1 (122423719); heme oxygenase 2: HMOX2 (122433493).
- Fe2+ => Fe3+. Oxygen + 4 Fe2+ + 4 H+ <=> 4 Fe3+ + 2 H2O (R00078, EC 1.16.3.1). Catalysed by ceruloplasmin: 122445193, 122445069; hephaestin: HEPHL1 (122430905), HEPH (122434998); frataxin: 122451864, FXN (122453227).
- Biliverdin => Bilirubin. Bilirubin + NAD+ <=> Biliverdin + NADH + H+ (R02391, EC 1.3.1.24). Catalysed by biliverdin reductase: BLVRA (122437815), 122445143; biliverdin reductase / flavin reductase: BLVRB (122420884), 122443458.
- Bilirubin => Bilirubin beta-diglucuronide. 2 UDP-glucuronate + Bilirubin <=> 2 UDP + Bilirubin beta-diglucuronide (R02389, EC 2.4.1.17). Catalysed by glucuronosyltransferase: 122428432, 122428431, 122428271, 122428290, 122428291, 122428372, 122428435, 122428378, 122428427, 122428259, 122428258, 122428260, 122428445, 122437277.
- Bilirubin beta-diglucuronide => D-Urobilinogen. Bilirubin beta-diglucuronide + 2 H2O + 3 Reduced acceptor <=> D-Urobilinogen + 2 D-Glucuronate + 3 Acceptor (R04979, EC 3.2.1.31). Catalysed by beta-glucuronidase: GUSB (122433410).
- Biliverdin => Bilirubin. Bilirubin + NADP+ <=> Biliverdin + NADPH + H+ (R02393, EC 1.3.1.24). Catalysed by biliverdin reductase: BLVRA, 122445143; biliverdin reductase / flavin reductase: BLVRB, 122443458.
- Heme => Cytochrome c. Cytochrome c <=> Apocytochrome c + Heme (R02480, EC 4.4.1.17). Catalysed by cytochrome c heme-lyase: 122438375, 122435357.
- Heme => Heme O. Heme + H2O + trans,trans-Farnesyl diphosphate <=> Heme O + Diphosphate (R07411, EC 2.5.1.141). Catalysed by heme o synthase: 122444922.
- Heme O => Heme A. Heme O + H2O + 2 Acceptor <=> Heme A + 2 Reduced acceptor (R07412, EC 1.17.99.9). Catalysed by heme a synthase: COX15 (122446050).
- Cob(I)alamin => Cobamide coenzyme. ATP + Cob(I)alamin <=> Triphosphate + Cobamide coenzyme (R01492, EC 2.5.1.17). Catalysed by cob(I)alamin adenosyltransferase: MMAB.
- Cobinamide => Adenosyl cobinamide. ATP + Cobinamide <=> Triphosphate + Adenosyl cobinamide (R07268, EC 2.5.1.17). Catalysed by cob(I)alamin adenosyltransferase: MMAB.

[Modules complete in this genome]
- Heme biosynthesis, animals and fungi, glycine => heme (M00868)
